A KEGG organism pathway
Organism: Fructilactobacillus ixorae (Prokaryotes > Bacteria > Bacilli > Fructilactobacillus)
Derived from the reference map by orthology, which does not show that the pathway is active here.

Reaction sequence 1:
1) L-Glutamine => Carbamoyl phosphate. 2 ATP + L-Glutamine + HCO3- + H2O <=> 2 ADP + Orthophosphate + L-Glutamate + Carbamoyl phosphate (R00575, EC 6.3.5.5). Catalysed by carbamoyl-phosphate synthase large subunit: carB (M8332_00185), M8332_03530; carbamoyl-phosphate synthase small subunit: M8332_00180, M8332_03525.
2) Carbamoyl phosphate => N-Carbamoyl-L-aspartate. Carbamoyl phosphate + L-Aspartate <=> Orthophosphate + N-Carbamoyl-L-aspartate (R01397, EC 2.1.3.2). Catalysed by aspartate carbamoyltransferase catalytic subunit: M8332_02275.
3) N-Carbamoyl-L-aspartate <=> (S)-Dihydroorotate. (S)-Dihydroorotate + H2O <=> N-Carbamoyl-L-aspartate (R01993, EC 3.5.2.3). Catalysed by dihydroorotase: M8332_02280.
4) (S)-Dihydroorotate <=> Orotate. (S)-Dihydroorotate + Fumarate <=> Orotate + Succinate (R01867, EC 1.3.98.1). Catalysed by dihydroorotate dehydrogenase (fumarate): M8332_02270.
5) Orotate + 5-Phospho-alpha-D-ribose 1-diphosphate <=> Orotidine 5'-phosphate. Orotidine 5'-phosphate + Diphosphate <=> Orotate + 5-Phospho-alpha-D-ribose 1-diphosphate (R01870, EC 2.4.2.10). Catalysed by orotate phosphoribosyltransferase: pyrE (M8332_00710).
6) Orotidine 5'-phosphate => UMP. Orotidine 5'-phosphate <=> UMP + CO2 (R00965, EC 4.1.1.23). Catalysed by orotidine-5'-phosphate decarboxylase: pyrF (M8332_00705).

Reaction sequence 2 (genes listed for only part of it):
1) UDP => dUDP. dUDP + Thioredoxin disulfide + H2O <=> Thioredoxin + UDP (R02018, EC 1.17.4.1). Catalysed by ribonucleoside-diphosphate reductase alpha chain: nrdE (M8332_01690); ribonucleoside-diphosphate reductase beta chain: nrdF (M8332_01685).
2) dUDP <=> dUTP. Reaction R02331. No gene is listed for this step.
3) dUTP => dUMP. dUTP + H2O <=> dUMP + Diphosphate (R02100, EC 3.6.1.23). Catalysed by dUTP diphosphatase: M8332_01585.
4) dUMP => dTMP. dUMP + 5,10-Methylenetetrahydrofolate <=> Dihydrofolate + dTMP (R02101, EC 2.1.1.45). Catalysed by thymidylate synthase: M8332_03670.
5) dTMP => dTDP. ATP + dTMP <=> ADP + dTDP (R02094, EC 2.7.4.9). Catalysed by dTMP kinase: tmk (M8332_01740).
6) dTDP <=> dTTP. Reaction R02093. No gene is listed for this step.

Reaction sequence 3 (genes listed for only part of it):
1) UMP <=> UDP. ATP + UMP <=> ADP + UDP (R00158, EC 2.7.4.22). Catalysed by uridylate kinase: pyrH (M8332_04030).
2) UDP <=> UTP. Reaction R00156. No gene is listed for this step.
3) UTP => CTP. ATP + UTP + Ammonia <=> ADP + Orthophosphate + CTP (R00571, EC 6.3.4.2). Catalysed by CTP synthase: M8332_01370. Alternatively: ATP + UTP + L-Glutamine + H2O <=> ADP + Orthophosphate + CTP + L-Glutamate (R00573, EC 6.3.4.2). Catalysed by CTP synthase: M8332_01370.
4) CTP <=> CDP. Reaction R00570. No gene is listed for this step.

Further reactions:
  Uracil => UMP. UMP + Diphosphate <=> Uracil + 5-Phospho-alpha-D-ribose 1-diphosphate (R00966, EC 2.4.2.9). Catalysed by uracil phosphoribosyltransferase: upp (M8332_02400); pyrimidine operon attenuation protein / uracil phosphoribosyltransferase: pyrR (M8332_03520).
  Uridine => UMP. ATP + Uridine <=> ADP + UMP (R00964, EC 2.7.1.48). Catalysed by uridine kinase: udk (M8332_03165).
  Uridine => UMP. UTP + Uridine <=> UDP + UMP (R00967). Catalysed by uridine kinase: udk.
  Uridine => UMP. GTP + Uridine <=> GDP + UMP (R00968, EC 2.7.1.48). Catalysed by uridine kinase: udk.
  Uridine => UMP. ITP + Uridine <=> IDP + UMP (R00970). Catalysed by uridine kinase: udk.
  Uridine => UMP. dGTP + Uridine <=> dGDP + UMP (R01880). Catalysed by uridine kinase: udk.
  Uridine => UMP. dTTP + Uridine <=> dTDP + UMP (R02097). Catalysed by uridine kinase: udk.
  Uridine => UMP. dCTP + Uridine <=> dCDP + UMP (R02327). Catalysed by uridine kinase: udk.
  Uridine => UMP. dUTP + Uridine <=> dUDP + UMP (R02332). Catalysed by uridine kinase: udk.
  dUMP => dUDP. ATP + dUMP <=> ADP + dUDP (R02098, EC 2.7.4.9). Catalysed by dTMP kinase: tmk.
  Deoxyuridine => dUMP. ATP + Deoxyuridine <=> ADP + dUMP (R02099, EC 2.7.1.21). Catalysed by thymidine kinase: M8332_02375.
  Thymidine => dTMP. ATP + Thymidine <=> ADP + dTMP (R01567, EC 2.7.1.21). Catalysed by thymidine kinase: M8332_02375.
  Cytidine => CMP. ATP + Cytidine <=> ADP + CMP (R00513, EC 2.7.1.48). Catalysed by uridine kinase: udk.
  Cytidine => CMP. UTP + Cytidine <=> UDP + CMP (R00516). Catalysed by uridine kinase: udk.
  CMP <=> CDP. ATP + CMP <=> ADP + CDP (R00512, EC 2.7.4.25). Catalysed by CMP/dCMP kinase: cmk (M8332_03705).
  CDP => dCDP. dCDP + Thioredoxin disulfide + H2O <=> Thioredoxin + CDP (R02024, EC 1.17.4.1). Catalysed by ribonucleoside-diphosphate reductase alpha chain: nrdE; ribonucleoside-diphosphate reductase beta chain: nrdF.
  dCMP => dUMP. dCMP + H2O <=> dUMP + Ammonia (R01663, EC 3.5.4.12). Catalysed by dCMP deaminase: M8332_04350.
  dCMP <=> dCDP. ATP + dCMP <=> ADP + dCDP (R01665, EC 2.7.4.25). Catalysed by CMP/dCMP kinase: cmk.
  Cytidine => CMP. GTP + Cytidine <=> GDP + CMP (R00517, EC 2.7.1.48). Catalysed by uridine kinase: udk.
  Cytidine => CMP. dATP + Cytidine <=> dADP + CMP (R01548). Catalysed by uridine kinase: udk.
  Cytidine => CMP. dGTP + Cytidine <=> dGDP + CMP (R02091). Catalysed by uridine kinase: udk.
  Cytidine => CMP. dCTP + Cytidine <=> dCDP + CMP (R02371). Catalysed by uridine kinase: udk.
  Cytidine => CMP. dUTP + Cytidine <=> dUDP + CMP (R02372). Catalysed by uridine kinase: udk.
  2',3'-Cyclic UMP => 3'-UMP. 2',3'-Cyclic UMP + H2O <=> 3'-UMP (R03538, EC 3.1.4.16). Catalysed by 2',3'-cyclic-nucleotide 2'-phosphodiesterase / 3'-nucleotidase: M8332_06025; 2',3'-cyclic-nucleotide 2'-phosphodiesterase: M8332_02595.
  3'-UMP => Uridine. 3'-UMP + H2O <=> Uridine + Orthophosphate (R01877, EC 3.1.3.6). Catalysed by 2',3'-cyclic-nucleotide 2'-phosphodiesterase / 3'-nucleotidase: M8332_06025.
  2',3'-Cyclic CMP => 3'-CMP. 2',3'-Cyclic CMP + H2O <=> 3'-CMP (R03929, EC 3.1.4.16). Catalysed by 2',3'-cyclic-nucleotide 2'-phosphodiesterase / 3'-nucleotidase: M8332_06025; 2',3'-cyclic-nucleotide 2'-phosphodiesterase: M8332_02595.
  3'-CMP => Cytidine. 3'-CMP + H2O <=> Cytidine + Orthophosphate (R02370, EC 3.1.3.6). Catalysed by 2',3'-cyclic-nucleotide 2'-phosphodiesterase / 3'-nucleotidase: M8332_06025.

The pathway described above: Pyrimidine metabolism - Fructilactobacillus ixorae
KEGG pathway fix00240
Class: Metabolism > Nucleotide metabolism
